EMBL GEMs Actinomyces vaccimaxillae DSM 15804: genome-scale metabolic model of Actinomyces vaccimaxillae DSM 15804
Built automatically with CarveMe from the RefSeq genome (Machado et al. 2018, PMID 30192979).

The model has 1174 reactions, 875 metabolites and 543 genes. Metabolites by compartment: cytosol 615, extracellular space 151, periplasm 109.
The model file names no subsystems; reactions are grouped by the subsystem or pathway that their identifiers have in BiGG, VMH, KEGG or MetaCyc, so a group may be only a fragment of its pathway.

Subsystems (reactions, genes):
- Exchange and demand reactions: 151, 0
- Alternate Carbon Metabolism: 85, 74
- Transport: 85, 72
- Transport, Inner Membrane: 84, 41
- Cell Envelope Biosynthesis: 77, 35
- Nucleotide Salvage Pathway: 68, 37
- Cofactor and Prosthetic Group Biosynthesis: 57, 50
- Glycerophospholipid metabolism: 54, 11
- Transport, Outer Membrane Porin: 44, 0
- Transport, extracellular: 39, 21
- Membrane Lipid Metabolism: 24, 1
- Glycolysis / Gluconeogenesis: 22, 28
- Purine and Pyrimidine Biosynthesis: 21, 24
- Tyrosine, Tryptophan, and Phenylalanine Metabolism: 21, 20
- Inorganic Ion Transport and Metabolism: 19, 11
- Valine, leucine, and isoleucine metabolism: 18, 14
- Arginine and proline metabolism: 15, 15
- Methionine Metabolism: 15, 10
- Lipopolysaccharide Biosynthesis / Recycling: 14, 2
- Reactions with no subsystem: 12, 6
- Threonine and Lysine Metabolism: 12, 12
- Oxidative Phosphorylation: 12, 17
- Histidine metabolism: 11, 10
- Glycine and Serine Metabolism: 10, 10
- Pentose phosphate pathway: 10, 16
- Citric Acid Cycle: 9, 8
- Cysteine Metabolism: 8, 6
- Folate Metabolism: 8, 5
- 4 hydroxyphenylacetate catabolism: 6, 4
- Sterol Biosynthesis: 6, 3
- Xylan Metabolism: 6, 4
- Alanine and Aspartate Metabolism: 5, 5
- Carbohydrates and related molecules: 5, 2
- Fatty Acid Metabolism: 5, 0
- Anaplerotic Reactions: 5, 4
- PHAs Metabolism: 4, 1
- Transport, Outer Membrane: 4, 0
- Pyruvate metabolism: 4, 5
- Polyprenyl Metabolism: 4, 1
- Fatty acid activation: 4, 5
- Central Metabolism: 4, 7
- Propanoate metabolism: 3, 2
- Nucleotide Metabolism: 3, 2
- Murein Recycling: 3, 1
- TCA cycle: 3, 2
- Amino Acid Metabolism: 3, 2
- Nitrogen metabolism: 3, 2
- Fructose and mannose metabolism: 3, 3
- Membrane bioenergetics: 3, 2
- Galactose metabolism: 3, 1
- Murein Biosynthesis: 3, 6
- NAD Metabolism: 3, 1
- Aromatic Acid Breakdown: 2, 3
- Fatty Acid Degradation: 2, 3
- Glycerolipid metabolism: 2, 5
- Redox Metabolism: 2, 5
- Purine metabolism: 2, 1
- Methylglyoxal Metabolism: 2, 3
- Starch and sucrose metabolism: 2, 3
- Aromatic Compound degradation: 2, 0
- Butanoate metabolism: 2, 2
- Pyrimidine catabolism: 2, 1
- Glucan Metabolism: 2, 2
- Glyoxylate Metabolism: 2, 2
- Glycine, serine, alanine, and threonine metabolism: 2, 2
- Glyoxylate and dicarboxylate metabolism: 2, 1
- Tyrosine metabolism: 2, 2
- Biomass and maintenance functions: 2, 3
- Glycogen and sucrose metabolism: 2, 1
- Aromatic Compounds Degradation, B Ketoadipate pathway: 1, 0
- Benzoate degradation: 1, 1
- Aminosugars metabolism: 1, 1
- Carbohydrate Metabolism: 1, 0
- IMP Biosynthesis: 1, 2
- Stickland Reaction: 1, 0
- Ubiquinone Biosynthesis: 1, 1
- Starch metabolism: 1, 1
- Cellulose Metabolism: 1, 0
- Pyrimidine metabolism: 1, 1
- Folate biosynthesis: 1, 0
- UTP/CTP de novo Synthesis: 1, 1
- Valine, leucine and isoleucine degradation: 1, 0
- Fatty acid synthesis: 1, 0
- Phosphate and sulfur: 1, 0
- Energy Metabolism: 1, 0
- Glutamate metabolism: 1, 1
- Glycogen Metabolism: 1, 1
- Glutathione metabolism: 1, 1
- Channel-type facilitator: 1, 4
- Laminarine Metabolism: 1, 2
- Inositol Metabolism: 1, 1
- Wood Ljungadhl Pathway: 1, 0
- Nicotinate and nicotinamide metabolism: 1, 1
- Sulfur metabolism: 1, 0
- Respiration: 1, 1
- Vitamins and Cofactor Biosynthesis: 1, 1
- CoA Biosynthesis: 1, 1
- Vitamin B6 metabolism: 1, 0
- Raffinose Metabolism: 1, 1
- Pentose and glucuronate interconversions: 1, 2
- PEP-dependent transporter: 1, 0
- Cofactor Metabolism: 1, 1
- SUCC transport: 1, 1
- Lipopolysaccharide biosynthesis: 1, 1
- Cofactor and Prosthetic Group Metabolism: 1, 2
- Nucleotide interconversion: 1, 0
- Thiamine metabolism: 1, 1
- Tryptophan metabolism: 1, 1
- Aminosugar metabolism: 1, 1

Biomass reaction Biomass reaction: 0.000215957 10-Formyltetrahydrofolate + 0.497466 L-Alanine + 0.000215957 S-Adenosyl-L-methionine + 0.286451 L-Arginine + 0.233442 L-Asparagine + 0.233442 L-Aspartate + 52.4155 ATP + 0.00504062 Calcium + 0.00504062 Chloride + 0.000557809 Coenzyme A + 9.68419e-05 Co2+ + 0.129292 CTP + 0.000686609 Cu2+ + 0.0886878 L-Cysteine + 0.0253397 DATP + 0.0261638 DCTP + 0.0261638 DGTP + 0.0253397 DTTP + 0.000215957 Flavin adenine dinucleotide oxidized + 0.00650293 Fe2+ + 0.00756142 Fe3+ + 0.254849 L-Glutamine + 0.254849 L-Glutamate + 0.59329 Glycine + 0.208303 GTP + 47.0666 H2O + 0.0917461 L-Histidine + 0.281354 L-Isoleucine + 0.189029 Potassium + 0.436303 L-Leucine + 0.332324 L-Lysine + 0.148832 L-Methionine + 0.00840103 Magnesium + 0.000215957 5,10-Methylenetetrahydrofolate + 0.000669178 Mn2+ + 9.68419e-05 Menaquinol 8 + 0.00177318 Nicotinamide adenine dinucleotide + 0.000432883 Nicotinamide adenine dinucleotide phosphate + 0.179414 L-Phenylalanine + 0.214074 L-Proline + 0.000215957 Pyridoxal 5'-phosphate + 0.000215957 Riboflavin + 0.208977 L-Serine + 0.004201 Sulfate + 0.000215957 5,6,7,8-Tetrahydrofolate + 0.000215957 Thiamine diphosphate + 0.245675 L-Threonine + 0.0550478 L-Tryptophan + 0.133541 L-Tyrosine + 0.0968419 Undecaprenyl-diphospho-N-acetylmuramoyl-(N-acetylglucosamine)-L-ala-D-glu-meso-2,6-diaminopimeloyl-D-ala-D-ala + 0.139553 UTP + 0.409798 L-Valine + 0.000330231 Zinc => 52.2462 ADP + 52.2462 H+ + 52.242 Phosphate + 0.749462 Diphosphate